S-adenosyl-L-methionine biosynthesis in Microbacterium azadirachtae

Class: Amino-acid biosynthesis. Proteins placed by automatic annotation (unreviewed entries).

Sub-pathway: S-adenosyl-L-methionine from L-methionine
Step 1 of 1: methionine adenosyltransferase (EC 2.5.1.6). Genes: metK (RL72_03350, A0A0F0KDE3), metK (RS86_03017, A0A0F0LF45)
  L-methionine + ATP + H2O = S-adenosyl-L-methionine + phosphate + diphosphate [RHEA:21080]
